Photosynthesis > photophosphorylation > chlororespiration > NADH dehydrogenase-like (NDH) complex > subcomplex A > component NdhL
Carpinus fangiana, MapMan bin assignment (PLAZA 5.0)

Identifier: 1.1.8.1.2.5
Parent bin: Photosynthesis > photophosphorylation > chlororespiration > NADH dehydrogenase-like (NDH) complex > subcomplex A

Genes assigned to this bin (1):
- Cfa014979
